Organism: Homo sapiens

Components:
1. SLC25A38 (Mitochondrial glycine transporter, UniProt Q96DW6)
2. MRAP2 (Melanocortin-2 receptor accessory protein 2, UniProt Q96G30)
3. SLC25A51 (Mitochondrial nicotinamide adenine dinucleotide transporter SLC25A51, UniProt Q9H1U9)
4. WDR41 (WD repeat-containing protein 41, UniProt Q9HAD4)
5. ZNRF3 (E3 ubiquitin-protein ligase ZNRF3, UniProt Q9ULT6)
6. LRP12 (Low-density lipoprotein receptor-related protein 12, UniProt Q9Y561)

hu.MAP: huMAP3_05823.1
Evidence: machine learning method evidence used in automatic assertion (ECO:0008004)

Complex: Predicted complex LRP12-MRAP2-SLC25A38-SLC25A51 and others
Complex Portal accession: CPX-13535